Protein biosynthesis > aminoacyl-tRNA synthetase activities > tyrosine-tRNA ligase
Amborella trichopoda, MapMan bin assignment (PLAZA 5.0)

Identifier: 17.2.21
Parent bin: Protein biosynthesis > aminoacyl-tRNA synthetase activities

Genes assigned to this bin (2):
- ATR0021G047
- ATR0706G210
